One CAZy family.
Activities in Family: : Pyranose:oxygen 2-oxidoreductase / glucose 2-oxidase (EC 1.1.3.10); Alcohol oxidase (EC 1.1.3.13); Ecdysone oxidase (EC 1.1.3.16); Glucose 1-oxidase (EC 1.1.3.4); Aryl alcohol oxidase (EC 1.1.3.7); Oligosaccharide dehydrogenase (FAD) (EC 1.1.5.-); Glucose 1-dehydrogenase (FAD, quinone) (EC 1.1.5.9); Cellobiose dehydrogenase (EC 1.1.99.18); Pyranose dehydrogenase (EC 1.1.99.29);
Activities in Sub Family: No known activity in this subfamily.

Characterized enzymes:
cellobiose dehydrogenase (CdhIIA; CaCDH IIA), EC 1.1.99.18 - Chaetomium atrobrunneum CBS 238.71; GenBank ADT70773.1; UniProt E7D6C0
cellobiose dehydrogenase IIA (Cdh; MtCDH), EC 1.1.99.18 - Crassicarpon hotsonii; GenBank ABS45567.2; UniProt A9XK87, A9XK88; PDB 4QI4, 4QI5, 4QI6
cellobiose dehydrogenase (CdhIIB; CaCDH IIA), EC 1.1.99.18 - Crassicarpon thermophilum CBS 405.69; GenBank ADT70772.1; UniProt E7D6B9
cellobiose dehydrogenase (CdhIIA; DsCDH IIA), EC 1.1.99.18 - Dichomera saubinetii CBS 990.70; GenBank ADT70774.1; UniProt E7D6C1
cellobiose dehydrogenase (Cdh), EC 1.1.99.18 - Gelatoporia subvermispora FP-90031; GenBank ACF60617.1; UniProt B6D1P2
cellobiose dehydrogenase (CdhIIB; HhCDH IIB), EC 1.1.99.18 - Hypoxylon haematostroma CBS 255.63; GenBank ADT70776.1; UniProt E7D6C3
cellobiose dehydrogenase IIA (Cdh-1; CDH-1; CdhIIA; Nc-Cdh1; NcCDH IIA; NCU00206), EC 1.1.99.18 - Neurospora crassa OR74A; GenBank EAA27355.1; UniProt Q7RXM0; PDB 4QI7
cellobiose dehydrogenase IIB (Cdh2; CdhIIB; CDH IIB; Nc-Cdh2; NCU05923), EC 1.1.99.18 - Neurospora crassa OR74A; GenBank EAA28998.1; UniProt Q7S0Y1
cellobiose dehydrogenase I (CdH), EC 1.1.99.18 - Phanerochaete chrysosporium K3; GenBank CAA61359.1; UniProt Q01738, Q12661
cellobiose dehydrogenase (CdhIIA2; SbCDH IIA2), EC 1.1.99.18 - Stachybotrys bisbyi DSM 630.42; GenBank ADT70778.1; UniProt E7D6C5
cellobiose dehydrogenase (Cdh;MYCTH_111388), EC 1.1.99.18 - Thermothelomyces thermophilus ATCC 42464; GenBank AEO58137.1; UniProt O74240
cellobiose dehydrogenase (CDH-2;MtCDH-2;MYCTH_81925), EC 1.1.99.18 - Thermothelomyces thermophilus ATCC 42464; GenBank AEO59298.1; UniProt G2QFY4
cellobiose dehydrogenase (CbdA,THITE_59724), EC 1.1.99.18 - Thermothielavioides terrestris NRRL 8126; GenBank AEO69014.1; UniProt G2RB43
cellobiose dehydrogenase, EC 1.1.99.18 - Trametes cinnabarina ss3 / BRFM 137; GenBank ADX41688.1; UniProt F1DFN2

Together, these records describe Auxiliary Activity family AA3_1.